MapMan bin: Photosynthesis > calvin cycle > ribulose-1,5-bisphosphat carboxylase/oxygenase (RuBisCo) activity > RuBisCo assembly > assembly factor (RAF1)
Species: Triticum dicoccoides
Database: MapMan bin assignment (PLAZA 5.0)
Identifier: 1.2.1.2.5
Parent bin: Photosynthesis > calvin cycle > ribulose-1,5-bisphosphat carboxylase/oxygenase (RuBisCo) activity > RuBisCo assembly

Genes assigned to this bin (2):
- TRIDC1AG021360
- TRIDC1BG026200
